Reactions with no subsystem in Bacteroides stercoris ERR1204039
Subsystem of AGORA2 Bacteroides stercoris ERR1204039, a genome-scale metabolic model of Bacteroides stercoris ERR1204039, version 2.01. It holds 10 reactions and 1 gene.

- ADP [cytosol] + 4 H+ [periplasm] + phosphate [cytosol] → ATP [cytosol] + H2O [cytosol] + 3 H+ [cytosol]. ATP synthase (four protons for one ATP), periplasmatic, no gene assigned.
- 2 H+ [cytosol] + 0.5 O2 [cytosol] + Ubiquinol-8 [cytosol] → H2O [cytosol] + 2 H+ [periplasm] + Ubiquinone-8 [cytosol]. cytochrome oxidase bd (ubiquinol-8: 2 protons), periplasmatic, no gene assigned.
- Reduced ferredoxin → Oxidized ferredoxin + Hydrogen in the cytosol. hydrogen:ferredoxin oxidoreductase (EC 1.12.7.2), no gene assigned.
- Hydrogen [cytosol] + 2 H+ [cytosol] + Ubiquinone-8 [cytosol] → 2 H+ [periplasm] + Ubiquinol-8 [cytosol]. hydrogenase (ubiquinone-8: 2 protons), periplasmatic, no gene assigned.
- H+ + NADH + Ubiquinone-8 → NAD+ + Ubiquinol-8 in the cytosol. NADH dehydrogenase (ubiquinone-8 ) (EC 1.6.5.3), encoded by ERR1204039.contigs.RAST.CDS.1969. MetaNetX MNXR83430.
- 4.5 H+ [cytosol] + NADH [cytosol] + Ubiquinone-8 [cytosol] → 3.5 H+ [periplasm] + NAD+ [cytosol] + Ubiquinol-8 [cytosol]. NADH dehydrogenase (ubiquinone-8 & 3.5 protons), periplasmatic, no gene assigned.
- 2-Demethylmenaquinone 8 + H+ + NADH → 2-Demethylmenaquinol 8 + NAD+ in the cytosol. NADH dehydrogenase (demethylmenaquinone-8 & 0 protons) (EC 1.6.5.3), encoded by ERR1204039.contigs.RAST.CDS.1969. MetaNetX MNXR26765.
- 2 H+ [cytosol] + Menaquinol 8 [cytosol] + 0.5 O2 [cytosol] → H2O [cytosol] + 2 H+ [periplasm] + Menaquinone 8 [cytosol]. cytochrome oxidase bd (menaquinol-8: 2 protons), periplasmatic, no gene assigned.
- H+ + Menaquinone 8 + NADH → Menaquinol 8 + NAD+ in the cytosol. NADH dehydrogenase (menaquinone-8 & 0 protons) (EC 1.6.5.3), encoded by ERR1204039.contigs.RAST.CDS.1969. MetaNetX MNXR83428.
- 0.0030965 10-Formyltetrahydrofolate + 0.0030965 2-Demethylmenaquinone 8 + 0.0030965 5-Methyltetrahydrofolate + 0.0030965 acyl carrier protein + 0.025011 Peptidoglycan polymer (n subunits) + 0.0030965 Adenosylcobalamin + 0.42793 L-alanine + 0.0030965 S-Adenosyl-L-methionine + 0.2467 L-arginine + 0.20083 L-asparagine + 0.20083 L-aspartate + 40.1102 ATP + 0.0030965 calcium(2+) + 0.0030965 Chloride + 0.010648 cardiolipin (tetraoctadecanoyl, n-C18:0) + 0.010648 cardiolipin (14-methyl-hexadecanoyl, anteiso-C17) + 0.010648 cardiolipin (15-methyl-hexadecanoyl, iso-C17) + 0.0030965 CoA + 0.0030965 Co2+ + 0.025011 core oligosaccharide lipid A + 0.084104 CTP + 0.0030965 Cu2+ + 0.076147 L-cysteine + 0.017363 dATP + 0.014679 dCTP + 0.014679 dGTP + DNA replication + 0.02504 dTDP-L-rhamnose + 0.017363 dTTP + 0.0030965 FAD + 0.0030965 Fe2+ + 0.0030965 Fe3+ + 0.21909 L-glutamine + 0.21909 L-glutamate + 0.50987 Glycine + 0.0030965 Reduced glutathione + 0.13541 GTP + 35.5403 H2O + 0.079264 L-histidine + 0.2418 L-isoleucine + 0.0030965 potassium + 0.02504 KDO(2)-lipid IV(A) with laurate + 0.37539 L-leucine + 0.28544 L-lysine + 0.1278 L-methionine + 0.0030965 magnesium + 0.0030965 Mn2+ + 0.0030965 Menaquinone 8 + 0.0030965 NAD+ + 0.0030965 NADP+ + 0.010648 phosphatidylethanolamine (dioctadecanoyl, n-C18:0) + 0.010648 Phosphatidylethanolamine (14-methyl-hexadecanoyl, anteiso-C17) + 0.010648 Phosphatidylethanolamine (15-methyl-hexadecanoyl, iso-C17) + 0.010648 Phosphatidylglycerol (dioctadecanoyl, n-C18:0) + 0.010648 Phosphatidylglycerol (14-methyl-hexadecanoyl, anteiso-C17) + 0.010648 Phosphatidylglycerol (15-methyl-hexadecanoyl, iso-C17) + 0.15452 L-phenylalanine + 0.0030965 Protoheme + 0.18435 L-proline + Protein biosynthesis + 0.0030965 Putrescine + 0.0030965 Pyridoxal 5-phosphate + 0.0030965 Ubiquinone-8 + 0.0030965 Riboflavin + RNA transcription + 0.17946 L-serine + 0.0030965 Siroheme + 0.0030965 sulfate + 0.0030965 Spermidine + 0.0030965 5,6,7,8-Tetrahydrofolate + 0.0030965 Thiamine diphosphate + 0.21107 L-threonine + 0.047202 L-tryptophan + 0.12068 L-tyrosine + 0.025011 Undecaprenyl diphosphate + 0.090832 UTP + 0.35223 L-valine + 0.0030965 Zinc → 0.025011 Peptidoglycan polymer (n-1 subunits) + 40 ADP + 0.0030965 apoprotein + Produced biomass + 0.0030965 Cobinamide + 0.0030965 5,6-Dimethylbenzimidazole + 40 H+ + 39.9969 phosphate + 0.4846 Diphosphate in the cytosol. bio1, no gene assigned.